EMBL GEMs Mycoplasma parvum str Indiana, a genome-scale metabolic model of Mycoplasma parvum str Indiana: subsystems with one or two reactions
The model file names no subsystems; reactions are grouped by the subsystem or pathway that their identifiers have in BiGG, VMH, KEGG or MetaCyc, so a group may be only a fragment of its pathway.

1. Aminoacetone:oxygen oxidoreductase(deaminating)(flavin-containing), EC 1.4.3.6
   Aminoacetone + H2O + O2 → Hydrogen peroxide + Methylglyoxal + Ammonium  (cytosol)
2. Aldose reductase (methylglyoxal), EC 1.1.1.-
   H+ + Methylglyoxal + Nicotinamide adenine dinucleotide phosphate - reduced → Acetol + Nicotinamide adenine dinucleotide phosphate  (cytosol)
   Genes: WP_022769785.1
Subsystem: Methylglyoxal Metabolism

1. Acetyl-CoA C-acetyltransferase, EC 2.3.1.9
   2 Acetyl-CoA ⇌ Acetoacetyl-CoA + Coenzyme A  (cytosol)
Subsystem: Membrane Lipid Metabolism

1. Acetyl-CoA synthetase, EC 6.2.1.1
   Acetate + ATP + Coenzyme A → Acetyl-CoA + AMP + Diphosphate  (cytosol)
2. Aldose reductase (acetol)
   Acetol + H+ + Nicotinamide adenine dinucleotide phosphate - reduced → (S)-Propane-1,2-diol + Nicotinamide adenine dinucleotide phosphate  (cytosol)
Subsystem: Pyruvate metabolism

1. AICART2, EC 6.3.4.23
   5-Amino-1-(5-Phospho-D-ribosyl)imidazole-4-carboxamide + ATP + Formate → ADP + 5-Formamido-1-(5-phospho-D-ribosyl)imidazole-4-carboxamide + Phosphate  (cytosol)
Subsystem: Purine metabolism

1. Phosphoribosylaminoimidazole carboxylase, EC 4.1.1.21
   5-amino-1-(5-phospho-D-ribosyl)imidazole + CO2 ⇌ 5-amino-1-(5-phospho-D-ribosyl)imidazole-4-carboxylate + H+  (cytosol)
Subsystem: IMP Biosynthesis

1. Aminopeptidase (pro-gly)
   H2O + L-Prolinylglycine → Glycine + L-Proline  (cytosol)
   Genes: WP_022768857.1
Subsystem: Arginine and proline metabolism

1. L-2-amino-3-oxobutanoate decarboxylation (spontaneous), EC 1.1.1.381
   L-2-Amino-3-oxobutanoate + H+ → Aminoacetone + CO2  (cytosol)
   Genes: none (spontaneous)
Subsystem: Threonine and Lysine Metabolism

1. B alanine pyruvate aminotransferase, EC 2.6.1.18
   Beta-Alanine + Pyruvate ⇌ L-Alanine + Malonate semialdehyde  (cytosol)
Subsystem: beta-Alanine metabolism

1. Adenosine 5'-phosphosulfate reductase;, EC 1.8.4.10
   Adenosine 5'-phosphosulfate + Reduced thioredoxin → AMP + 2 H+ + Sulfite + Oxidized thioredoxin  (cytosol)
Subsystem: Sulfur metabolism

1. L-asparagine transport via ABC system
   ATP [cytosol] + H2O [cytosol] + L-Asparagine [extracellular space] → ADP [cytosol] + L-Asparagine [cytosol] + H+ [cytosol] + Phosphate [cytosol]
Subsystem: ATP-driven transport

1. L-asparaginase, EC 3.5.1.38
   L-Asparagine + H2O → L-Aspartate + Ammonium  (cytosol)
2. L-aspartate oxidase, EC 1.4.3.2
   L-Aspartate + H2O + O2 → Hydrogen peroxide + Ammonium + Oxaloacetate  (cytosol)
Subsystem: Alanine and Aspartate Metabolism

1. BC10 new
   2 H+ [cytosol] + 2 Ferricytochrome c-553 [cytosol] + Menaquinol 6 [cytosol] → 4 H+ [extracellular space] + Menaquinone 6 [cytosol] + 2 Ferrocytochrome c-553 [cytosol]
2. FADOX
   Flavin adenine dinucleotide reduced + Menaquinone 6 → Flavin adenine dinucleotide oxidized + Menaquinol 6  (cytosol)
Subsystem: Respiratory chain

1. Benzoate CoA ligase, EC 6.2.1.25
   ATP + Coenzyme A + 4 H+ + Benzoate → AMP + Diphosphate + Benzoyl-CoA  (cytosol)
2. Benzoylsuccinyl-CoA thiolase
   Coenzyme A + 4 H+ + O-Succinylbenzoyl-CoA ⇌ Succinyl-CoA + Benzoyl-CoA  (cytosol)
Subsystem: Aromatic Compound degradation

1. Betaine-aldehyde dehydrogenase, EC 1.2.1.8
   Betaine aldehyde + H2O + Nicotinamide adenine dinucleotide → Glycine betaine + 2 H+ + Nicotinamide adenine dinucleotide - reduced  (cytosol)
   Genes: WP_084612766.1
Subsystem: Glycine, serine and threonine metabolism

1. Betaine-aldehyde dehydrogenase, EC 1.2.1.8
   Betaine aldehyde + H2O + Nicotinamide adenine dinucleotide phosphate → Glycine betaine + 2 H+ + Nicotinamide adenine dinucleotide phosphate - reduced  (cytosol)
   Genes: WP_084612766.1
Subsystem: Alternate Carbon and Nitrogen source, Amines and Polyamines Metabolism

1. CCP, EC 1.11.1.5
   2 H+ + Hydrogen peroxide + 2 Ferrocytochrome c-553 → 2 H2O + 2 Ferricytochrome c-553  (cytosol)
Subsystem: ROS Detoxification

1. Choline dehydrogenase, EC 1.1.1.1
   Choline + Nicotinamide adenine dinucleotide → Betaine aldehyde + H+ + Nicotinamide adenine dinucleotide - reduced  (cytosol)
Subsystem: Other Amino Acid Metabolism

1. CTP synthase  NH3, EC 6.3.4.2
   ATP + Ammonium + UTP → ADP + CTP + 2 H+ + Phosphate  (cytosol)
   Genes: WP_022770246.1
Subsystem: Nucleotide Metabolism

1. Adenylate kinase
   CTP + DCMP ⇌ CDP + DCDP  (cytosol)
Subsystem: Nucleotides

1. DCMP deaminase, EC 3.5.4.12
   DCMP + H+ + H2O ⇌ DUMP + Ammonium  (cytosol)
2. Thymidylate synthase (FAD dependent), EC 2.1.1.148
   DUMP + H+ + 5,10-Methylenetetrahydrofolate + Nicotinamide adenine dinucleotide phosphate - reduced → DTMP + Nicotinamide adenine dinucleotide phosphate + 5,6,7,8-Tetrahydrofolate  (cytosol)
Subsystem: Pyrimidine metabolism

1. Fatty acid oxidation (octadecanoate)
   ATP + 9 Coenzyme A + 8 Flavin adenine dinucleotide oxidized + 8 H2O + 8 Nicotinamide adenine dinucleotide + Octadecanoate (n-C18:0) → 9 Acetyl-CoA + AMP + 8 Flavin adenine dinucleotide reduced + 8 H+ + 8 Nicotinamide adenine dinucleotide - reduced + Diphosphate  (cytosol)
Subsystem: Fatty Acid Metabolism

1. D Fructose 1 phosphate D glyceraldehyde 3 phosphate lyase, EC 4.1.2.13
   D-Fructose 1-phosphate ⇌ Dihydroxyacetone phosphate + D-Glyceraldehyde  (cytosol)
   Genes: WP_022769595.1
Subsystem: Fructose and mannose metabolism

1. FMN dependent monooxygenase  isethionate
   O2 + Flavin mononucleotide reduced + Isethionate → FMN + Glycolaldehyde + H+ + H2O + Sulfite  (cytosol)
Subsystem: Phosphate and sulfur

1. FMN reductase  NADPH dependent
   FMN + H+ + Nicotinamide adenine dinucleotide phosphate - reduced → Nicotinamide adenine dinucleotide phosphate + Flavin mononucleotide reduced  (cytosol)
Subsystem: Membrane bioenergetics

1. Glycine hydroxymethyltransferase, reversible, EC 2.1.2.1
   L-Serine + 5,6,7,8-Tetrahydrofolate ⇌ Glycine + H2O + 5,10-Methylenetetrahydrofolate  (cytosol)
2. L-threonine dehydrogenase, EC 1.1.1.103
   Nicotinamide adenine dinucleotide + L-Threonine → L-2-Amino-3-oxobutanoate + H+ + Nicotinamide adenine dinucleotide - reduced  (cytosol)
Subsystem: Glycine and Serine Metabolism

1. 2C-methyl-D-erythritol 2,4 cyclodiphosphate dehydratase
   2-C-methyl-D-erythritol 2,4-cyclodiphosphate + H+ → 1-hydroxy-2-methyl-2-(E)-butenyl 4-diphosphate + H2O  (cytosol)
Subsystem: Polyprenyl Metabolism

1. Methylmalonate-semialdehyde dehydrogenase (propanol), EC 1.2.1.87
   Coenzyme A + Nicotinamide adenine dinucleotide + Propanal ⇌ H+ + Nicotinamide adenine dinucleotide - reduced + Propanoyl-CoA  (cytosol)
   Genes: WP_084612766.1
Subsystem: 1 2 Propanediol Catabolism

1. Methylmalonate-semialdehyde dehydrogenase (malonic semialdehyde), EC 1.2.1.27
   Coenzyme A + Malonate semialdehyde + Nicotinamide adenine dinucleotide → Acetyl-CoA + CO2 + Nicotinamide adenine dinucleotide - reduced  (cytosol)
   Genes: WP_084612766.1
Subsystem: Inositol Metabolism

1. 5,10-methylenetetrahydrofolate reductase (FADH2), EC 1.7.99.5
   Flavin adenine dinucleotide reduced + H+ + 5,10-Methylenetetrahydrofolate → 5-Methyltetrahydrofolate + Flavin adenine dinucleotide oxidized  (cytosol)
Subsystem: Vitamins and Cofactor Biosynthesis

1. NAD kinase  GTP, EC 2.7.1.23
   GTP + Nicotinamide adenine dinucleotide → GDP + H+ + Nicotinamide adenine dinucleotide phosphate  (cytosol)
Subsystem: Nucleotides and nucleic acids

1. NAPRTase, EC 2.4.2.11
   H+ + Nicotinate + 5-Phospho-alpha-D-ribose 1-diphosphate → Nicotinate D-ribonucleotide + Diphosphate  (cytosol)
   Genes: WP_052312109.1
Subsystem: Nicotinate and nicotinamide metabolism

1. Ammonia reversible transport (periplasm)
   Ammonium [periplasm] ⇌ Ammonium [cytosol]
   Genes: none (spontaneous)
2. NO transport (diffusion)
   Nitric oxide [periplasm] ⇌ Nitric oxide [cytosol]
   Genes: none (spontaneous)
Subsystem: Inorganic Ion Transport and Metabolism

1. Nucleoside-triphosphatase (ATP), EC 3.6.4.9
   ATP + H2O → ADP + H+ + Phosphate  (cytosol)
   Genes: WP_022770072.1 or WP_022770661.1
2. ATP maintenance requirement, EC 3.6.1.15, 3.6.1.3, 3.6.1.5
   ATP + H2O → ADP + H+ + Phosphate  (cytosol)
   Genes: none (spontaneous)
Subsystem: Biomass and maintenance functions

1. Oxalate decarboxylase, EC 4.1.1.2
   H+ + Oxalate → CO2 + Formate  (cytosol)
Subsystem: Photorespiration/Glyoxylate Degredation

1. Purine nucleoside phosphorylase, EC 2.4.2.1
   Phosphate + N Ribosylnicotinamide C11H15N2O5 ⇌ H+ + Nicotinamide + Alpha-D-Ribose 1-phosphate  (cytosol)
   Genes: WP_022770532.1
Subsystem: NAD Metabolism

1. Inorganic diphosphatase, EC 3.6.1.1
   H2O + Diphosphate → H+ + 2 Phosphate  (cytosol)
   Genes: WP_022768980.1
Subsystem: Anaplerotic Reactions

1. Phosphoribosylpyrophosphate synthetase, EC 2.7.6.1
   ATP + Alpha-D-Ribose 5-phosphate ⇌ AMP + H+ + 5-Phospho-alpha-D-ribose 1-diphosphate  (cytosol)
   Genes: WP_022768702.1
Subsystem: Histidine metabolism

1. Pyridoxine oxidase, EC 1.4.3.5
   O2 + Pyridoxine → Hydrogen peroxide + Pyridoxal  (cytosol)
Subsystem: Vitamin B6 metabolism

1. Thioredoxin reductase (NADPH), EC 1.8.1.9
   H+ + Nicotinamide adenine dinucleotide phosphate - reduced + Oxidized thioredoxin → Nicotinamide adenine dinucleotide phosphate + Reduced thioredoxin  (cytosol)
   Genes: WP_022769583.1 or WP_052312116.1
Subsystem: Oxidative Phosphorylation

1. PBP substrate translocator
   Undecaprenyl-diphospho-N-acetylmuramoyl-(N-acetylglucosamine)-L-ala-D-glu-meso-2,6-diaminopimeloyl-D-ala-D-ala [cytosol] ⇌ Undecaprenyl-diphospho-N-acetylmuramoyl-(N-acetylglucosamine)-L-ala-D-glu-meso-2,6-diaminopimeloyl-D-ala-D-ala [extracellular space]
Subsystem: Cell Envelope Biosynthesis

1. Valine dehydrogenase, EC 1.4.1.23, 1.4.1.9
   H2O + Nicotinamide adenine dinucleotide + L-Valine ⇌ 3-Methyl-2-oxobutanoate + H+ + Nicotinamide adenine dinucleotide - reduced + Ammonium  (cytosol)
2. Valine transaminase, EC 2.6.1.6
   2-Oxoglutarate + L-Valine ⇌ 3-Methyl-2-oxobutanoate + L-Glutamate  (cytosol)
Subsystem: Valine, leucine, and isoleucine metabolism